Pathway: Amino sugar and nucleotide sugar metabolism - Paraburkholderia terrae
KEGG pathway pter00520
Organism: Paraburkholderia terrae (Prokaryotes > Bacteria > Betaproteobacteria > Paraburkholderia)
Projected from a reference pathway through KEGG orthologs, so not all of it need apply to this organism.
Class: Metabolism > Glycan biosynthesis and metabolism

[UDP-MurNAc biosynthesis, Fru-6P => UDP-MurNAc (module M00995, complete in this genome)]
Step 1: D-Fructose 6-phosphate => D-Glucosamine 6-phosphate. L-Glutamine + D-Fructose 6-phosphate <=> L-Glutamate + D-Glucosamine 6-phosphate (R00768, EC 2.6.1.16). Catalysed by glutamine---fructose-6-phosphate transaminase (isomerizing): C2L65_01455, glmS (C2L65_07230), glmS (C2L65_15020).
Step 2: D-Glucosamine 6-phosphate <=> alpha-D-Glucosamine 1-phosphate. alpha-D-Glucosamine 1-phosphate <=> D-Glucosamine 6-phosphate (R02060, EC 5.4.2.10). Catalysed by phosphoglucosamine mutase: C2L65_04670.
Step 3: alpha-D-Glucosamine 1-phosphate => N-Acetyl-alpha-D-glucosamine 1-phosphate. Acetyl-CoA + alpha-D-Glucosamine 1-phosphate <=> CoA + N-Acetyl-alpha-D-glucosamine 1-phosphate (R05332, EC 2.3.1.157). Catalysed by bifunctional UDP-N-acetylglucosamine pyrophosphorylase / glucosamine-1-phosphate N-acetyltransferase: glmU (C2L65_15025).
Step 4: N-Acetyl-alpha-D-glucosamine 1-phosphate => UDP-N-acetyl-alpha-D-glucosamine. UTP + N-Acetyl-alpha-D-glucosamine 1-phosphate <=> Diphosphate + UDP-N-acetyl-alpha-D-glucosamine (R00416, EC 2.7.7.23). Catalysed by bifunctional UDP-N-acetylglucosamine pyrophosphorylase / glucosamine-1-phosphate N-acetyltransferase: glmU.
Step 5: UDP-N-acetyl-alpha-D-glucosamine => UDP-N-acetyl-3-(1-carboxyvinyl)-D-glucosamine. Phosphoenolpyruvate + UDP-N-acetyl-alpha-D-glucosamine <=> UDP-N-acetyl-3-(1-carboxyvinyl)-D-glucosamine + Orthophosphate (R00660, EC 2.5.1.7). Catalysed by UDP-N-acetylglucosamine 1-carboxyvinyltransferase: murA (C2L65_14280).
Step 6: UDP-N-acetyl-3-(1-carboxyvinyl)-D-glucosamine => UDP-N-acetylmuramate. UDP-N-acetylmuramate + NAD+ <=> UDP-N-acetyl-3-(1-carboxyvinyl)-D-glucosamine + NADH + H+ (R03191, EC 1.3.1.98). Catalysed by UDP-N-acetylmuramate dehydrogenase: C2L65_02680. Alternatively: UDP-N-acetylmuramate + NADP+ <=> UDP-N-acetyl-3-(1-carboxyvinyl)-D-glucosamine + NADPH + H+ (R03192, EC 1.3.1.98). Catalysed by UDP-N-acetylmuramate dehydrogenase: C2L65_02680.

[UDP-Glc biosynthesis, Glc => UDP-Glc (module M00549, complete in this genome)]
Step 1: alpha-D-Glucose => alpha-D-Glucose 6-phosphate. ATP + alpha-D-Glucose <=> ADP + alpha-D-Glucose 6-phosphate (R01786, EC 2.7.1.2). Catalysed by glucokinase: C2L65_03290. Alternatively: Polyphosphate + alpha-D-Glucose <=> Polyphosphate + alpha-D-Glucose 6-phosphate (R02189, EC 2.7.1.63). Catalysed by polyphosphate glucokinase: C2L65_12375.
Step 2: alpha-D-Glucose 6-phosphate <=> D-Glucose 1-phosphate. D-Glucose 1-phosphate <=> alpha-D-Glucose 6-phosphate (R00959, EC 5.4.2.2). Catalysed by phosphomannomutase / phosphoglucomutase: C2L65_11915.
Step 3: D-Glucose 1-phosphate <=> UDP-glucose. UTP + D-Glucose 1-phosphate <=> Diphosphate + UDP-glucose (R00289, EC 2.7.7.9). Catalysed by UTP--glucose-1-phosphate uridylyltransferase: galU (C2L65_04950), galU (C2L65_07910), galU (C2L65_12815).

[UDP-MurNAc biosynthesis, anhMurNAc => UDP-MurNAc (module M00996, complete in this genome)]
Step 1: 1,6-Anhydro-N-acetyl-beta-muramate => N-Acetylmuramic acid 6-phosphate. ATP + 1,6-Anhydro-N-acetyl-beta-muramate + H2O <=> ADP + N-Acetylmuramic acid 6-phosphate (R12755, EC 2.7.1.170). Catalysed by anhydro-N-acetylmuramic acid kinase: C2L65_13230.
Step 2: N-Acetylmuramic acid 6-phosphate => N-Acetylmuramate. N-Acetylmuramic acid 6-phosphate + H2O <=> N-Acetylmuramate + Orthophosphate (R11785, EC 3.1.3.105). Catalysed by N-acetyl-D-muramate 6-phosphate phosphatase: gph (C2L65_03900).
Step 3: N-Acetylmuramate => N-Acetylmuramic acid alpha-1-phosphate. N-Acetylmuramate + ATP <=> N-Acetylmuramic acid alpha-1-phosphate + ADP (R11024, EC 2.7.1.221). Catalysed by N-acetylmuramate 1-kinase: C2L65_01985.
Step 4: N-Acetylmuramic acid alpha-1-phosphate => UDP-N-acetylmuramate. N-Acetylmuramic acid alpha-1-phosphate + UTP <=> UDP-N-acetylmuramate + Diphosphate (R11025, EC 2.7.7.99). Catalysed by N-acetyl-alpha-D-muramate 1-phosphate uridylyltransferase: C2L65_01980.

[GDP-Man biosynthesis, Fru-6P => GDP-Man (module M01000, complete in this genome)]
Step 1: D-Fructose 6-phosphate <=> D-Mannose 6-phosphate. D-Mannose 6-phosphate <=> D-Fructose 6-phosphate (R00772, EC 5.3.1.8). Catalysed by mannose-1-phosphate guanylyltransferase / mannose-6-phosphate isomerase: C2L65_08015, C2L65_11950, C2L65_12075, C2L65_12795, C2L65_19335.
Step 2: D-Mannose 6-phosphate <=> D-Mannose 1-phosphate (R01818, EC 5.4.2.8). Catalysed by phosphomannomutase / phosphoglucomutase: C2L65_11915.
Step 3: D-Mannose 1-phosphate <=> GDP-mannose. GTP + D-Mannose 1-phosphate <=> Diphosphate + GDP-mannose (R00885, EC 2.7.7.13). Catalysed by mannose-1-phosphate guanylyltransferase / mannose-6-phosphate isomerase: C2L65_08015, C2L65_11950, C2L65_12075, C2L65_12795, C2L65_19335.

[UDP-Xyl/L-Ara biosynthesis, UDP-Glc => UDP-Xyl => UDP-L-Ala (module M00997, partly present)]
Step 1: UDP-glucose => UDP-glucuronate. UDP-glucose + H2O + 2 NAD+ <=> UDP-glucuronate + 2 NADH + 2 H+ (R00286, EC 1.1.1.22). Catalysed by UDPglucose 6-dehydrogenase: C2L65_03975, C2L65_08000, C2L65_21560.
Step 2: UDP-glucuronate => UDP-D-xylose. UDP-glucuronate <=> UDP-D-xylose + CO2 (R01384, EC 4.1.1.35). Catalysed by UDP-glucuronate decarboxylase: C2L65_15560.
Step 3: UDP-D-xylose <=> UDP-L-arabinose. Reaction R01473. No gene is listed for this step.

[Further reactions]
- UDP-glucose <=> UDP-alpha-D-galactose (R00291, EC 5.1.3.2). Catalysed by UDP-glucose 4-epimerase: galE (C2L65_11935), C2L65_30090.
- N-Acetyl-D-glucosamine 6-phosphate => D-Glucosamine 6-phosphate. N-Acetyl-D-glucosamine 6-phosphate + H2O <=> D-Glucosamine 6-phosphate + Acetate (R02059, EC 3.5.1.25). Catalysed by N-acetylglucosamine-6-phosphate deacetylase: nagA (C2L65_01450).
- N-Acetyl-D-glucosamine => N-Acetyl-D-glucosamine 6-phosphate. Protein N(pi)-phospho-L-histidine + N-Acetyl-D-glucosamine <=> Protein histidine + N-Acetyl-D-glucosamine 6-phosphate (R05199, EC 2.7.1.193). Catalysed by N-acetylglucosamine PTS system EIICBA or EIICB component: C2L65_01465.
- N-Acetyl-D-glucosamine => N-Acetyl-alpha-D-glucosamine 1-phosphate. N-Acetyl-D-glucosamine + ATP <=> N-Acetyl-alpha-D-glucosamine 1-phosphate + ADP (R08968, EC 2.7.1.162, 2.7.1.-). Catalysed by N-acetylmuramate 1-kinase: C2L65_01985.
- D-Glucosamine => D-Glucosamine 6-phosphate. ATP + D-Glucosamine <=> ADP + D-Glucosamine 6-phosphate (R01961, EC 2.7.1.8). Catalysed by glucosamine kinase: C2L65_15505.
- Chitobiose => N-Acetyl-D-glucosamine. Chitobiose + H2O <=> 2 N-Acetyl-D-glucosamine (R00022, EC 3.2.1.52). Catalysed by beta-N-acetylhexosaminidase: C2L65_04495.
- alpha-D-Glucose 6-phosphate <=> beta-D-Fructose 6-phosphate (R02740, EC 5.3.1.9). Catalysed by glucose-6-phosphate isomerase: C2L65_08210.
- alpha-D-Glucose 6-phosphate <=> D-Fructose 6-phosphate (R13199, EC 5.3.1.9). Catalysed by glucose-6-phosphate isomerase: C2L65_08210.
- D-Glucose 1-phosphate <=> ADP-glucose. ATP + D-Glucose 1-phosphate <=> Diphosphate + ADP-glucose (R00948, EC 2.7.7.27). Catalysed by glucose-1-phosphate adenylyltransferase: glgC (C2L65_09805).
- D-Glucose 1-phosphate <=> CDP-glucose. CTP + D-Glucose 1-phosphate <=> Diphosphate + CDP-glucose (R00956, EC 2.7.7.33). Catalysed by glucose-1-phosphate cytidylyltransferase: rfbF (C2L65_12110).
- D-Glucose 1-phosphate => dTDP-glucose. dTTP + D-Glucose 1-phosphate <=> Diphosphate + dTDP-glucose (R02328, EC 2.7.7.24). Catalysed by glucose-1-phosphate thymidylyltransferase: rfbA (C2L65_12175).
- D-Mannose => D-Mannose 6-phosphate. Protein N(pi)-phospho-L-histidine + D-Mannose <=> Protein histidine + D-Mannose 6-phosphate (R02630, EC 2.7.1.191). Catalysed by mannose PTS system EIIA component: C2L65_01285.
- D-Fructose => D-Fructose 6-phosphate. ATP + D-Fructose <=> ADP + D-Fructose 6-phosphate (R00760, EC 2.7.1.4). Catalysed by fructokinase: C2L65_00830.

[Compounds on the reference map, across all species]
UDP-glucose; D-Glucose; UDP-N-acetyl-alpha-D-glucosamine; UDP-alpha-D-galactose; D-Fructose 6-phosphate; D-Fructose; GDP-mannose; D-Glucose 1-phosphate; N-Acetyl-D-glucosamine; D-Mannose; UDP-glucuronate; D-Xylose; UDP-D-xylose; D-Glucuronate; UDP-N-acetyl-D-galactosamine; D-Arabinose; L-Arabinose; alpha-D-Glucose; D-Mannose 6-phosphate; GDP-L-fucose; D-Glucosamine; D-Galacturonate; D-Glucosamine 6-phosphate; N-Acetyl-D-glucosamine 6-phosphate; GDP-glucose; alpha-D-Galactose 1-phosphate; Chitin; ADP-glucose; CDP-glucose; UDP-D-galacturonate; D-Mannose 1-phosphate; N-Acetyl-D-mannosamine; alpha-D-Glucose 6-phosphate; Pectin; Chitosan; dTDP-glucose; UDP-L-arabinose; GDP-D-mannuronate; alpha-D-Galactose; L-Fucose; UDP-N-acetylmuramate; N-Acetyl-D-galactosamine; UDP-N-acetyl-D-mannosamine; UDP-apiose; Chitobiose; D-Galactosamine; GDP-L-galactose; 1,4-beta-D-Xylan; Arabinan; N-Acetylmuramate; L-Fucose 1-phosphate; UDP-alpha-D-galactofuranose; alpha-D-Xylose 1-phosphate; beta-L-Arabinose 1-phosphate; 1-Phospho-alpha-D-galacturonate; N-Acetyl-D-mannosamine 6-phosphate; N-Acetyl-alpha-D-glucosamine 1-phosphate; UDP-N-acetyl-3-(1-carboxyvinyl)-D-glucosamine; D-Glucuronate 1-phosphate; D-Glucosaminide; alpha-D-Glucosamine 1-phosphate; N-Acetyl-D-galactosamine 6-phosphate; D-Galactosamine 6-phosphate; UDP-6-sulfoquinovose; GDP-L-gulose; alpha-D-Arabinopyranose 1-phosphate; N-Acetylmuramic acid 6-phosphate; GDP-D-arabinopyranose; N-Acetyl-alpha-D-galactosamine 1-phosphate; UDP-L-arabinofuranose; 1,6-Anhydro-N-acetyl-beta-muramate; N-Acetylmuramic acid alpha-1-phosphate; alpha-D-Galactosamine 1-phosphate

[Modules complete in this genome]
- UDP-Glc biosynthesis, Glc => UDP-Glc (M00549)
- UDP-GlcNAc biosynthesis, prokaryotes, Fru-6P => UDP-GlcNAc (M00909)
- UDP-MurNAc biosynthesis, Fru-6P => UDP-MurNAc (M00995)
- UDP-MurNAc biosynthesis, anhMurNAc => UDP-MurNAc (M00996)
- GDP-Man biosynthesis, Fru-6P => GDP-Man (M01000)

[Related pathways]
- Glycolysis / Gluconeogenesis; Pentose and glucuronate interconversions; Fructose and mannose metabolism; Galactose metabolism; Ascorbate and aldarate metabolism; Starch and sucrose metabolism; Streptomycin biosynthesis; Polyketide sugar unit biosynthesis; Acarbose and validamycin biosynthesis; Lipopolysaccharide biosynthesis; Biosynthesis of various nucleotide sugars; Peptidoglycan biosynthesis
